Transport, extracellular in Bradyrhizobium icense LMTR 13
Subsystem of EMBL GEMs Bradyrhizobium icense LMTR 13, a genome-scale metabolic model of Bradyrhizobium icense LMTR 13. It holds 29 reactions and 22 genes.
The model file names no subsystems; reactions are grouped by the subsystem or pathway that their identifiers have in BiGG, VMH, KEGG or MetaCyc, so a group may be only a fragment of its pathway.

1. Acetaldehyde reversible transport (ACALDt)
   Acetaldehyde [extracellular space] <-> Acetaldehyde [cytosol]
   Genes: none (spontaneous)

2. ARGtiDF (ARGt5r)
   L-Arginine [extracellular space] <-> L-Arginine [cytosol]
   Genes: WP_065728244.1

3. Aspartate transport via proton symport (2 H) (ASPt2_2)
   L-Aspartate [extracellular space] + 2 H+ [extracellular space] -> L-Aspartate [cytosol] + 2 H+ [cytosol]
   Genes: WP_065728369.1

4. Benzoate transport (diffusion) (BZt)
   Benzoate [extracellular space] <-> Benzoate [cytosol]
   Genes: none (spontaneous)

5. CO2 transporter via diffusion (CO2t)
   CO2 [extracellular space] <-> CO2 [cytosol]
   Genes: none (spontaneous)

6. Deoxyadenosine transport in via proton symport (DADNt2)
   Deoxyadenosine [extracellular space] + H+ [extracellular space] -> Deoxyadenosine [cytosol] + H+ [cytosol]
   Genes: WP_065728697.1

7. Deoxycytidine transport in via proton symport (DCYTt2)
   Deoxycytidine [extracellular space] + H+ [extracellular space] -> Deoxycytidine [cytosol] + H+ [cytosol]
   Genes: WP_065728697.1

8. D lactate transport via proton symport (D_LACt2)
   H+ [extracellular space] + D-Lactate [extracellular space] <-> H+ [cytosol] + D-Lactate [cytosol]
   Genes: WP_065727419.1

9. Deoxyuridine transport in via proton symport (DURIt2)
   Deoxyuridine [extracellular space] + H+ [extracellular space] -> Deoxyuridine [cytosol] + H+ [cytosol]
   Genes: WP_065728697.1

10. Formate transport via diffusion (FORt)
   Formate [extracellular space] <-> Formate [cytosol]
   Genes: WP_065728434.1

11. Fumarate transport via proton symport (2 H) (FUMt2_2)
   Fumarate [extracellular space] + 2 H+ [extracellular space] -> Fumarate [cytosol] + 2 H+ [cytosol]
   Genes: WP_065728369.1

12. Glycerol transport via channel (GLYCt)
   Glycerol [cytosol] <-> Glycerol [extracellular space]
   Genes: WP_065729040.1

13. H2O transport via diffusion (H2Ot)
   H2O [extracellular space] <-> H2O [cytosol]
   Genes: WP_065726825.1 (can also be spontaneous)

14. H2St
   Hydrogen sulfide [extracellular space] <-> Hydrogen sulfide [cytosol]
   Genes: none (spontaneous)

15. Potassium reversible transport  via proton symport (Kt2r)
   H+ [extracellular space] + Potassium [extracellular space] -> H+ [cytosol] + Potassium [cytosol]
   Genes: WP_065729422.1 or WP_065730695.1 or WP_065731001.1 or WP_083219423.1 or (WP_065730694.1 and WP_065730695.1)

16. Lactose transport via proton symport (LCTSt)
   H+ [extracellular space] + Lactose [extracellular space] <-> H+ [cytosol] + Lactose [cytosol]

17. L lactate reversible transport via proton symport (L_LACt2r)
   H+ [extracellular space] + L-Lactate [extracellular space] <-> H+ [cytosol] + L-Lactate [cytosol]
   Genes: WP_065727419.1

18. LYStiDF (LYSt5r)
   L-Lysine [extracellular space] <-> L-Lysine [cytosol]
   Genes: WP_065728244.1

19. Malate transport via proton symport (2 H) (MALt2_2)
   2 H+ [extracellular space] + L-Malate [extracellular space] -> 2 H+ [cytosol] + L-Malate [cytosol]
   Genes: WP_065728369.1

20. Sodium proton antiporter  HNA is 11 (NAt3_1)
   Sodium [cytosol] + H+ [extracellular space] -> H+ [cytosol] + Sodium [extracellular space]
   Genes: WP_065726497.1 or WP_065726814.1 or WP_065726815.1 or WP_065726817.1 or WP_065726819.1 or WP_065726820.1

21. Ammonia reversible transport (NH4t)
   Ammonium [extracellular space] <-> Ammonium [cytosol]
   Genes: WP_065732277.1 (can also be spontaneous)

22. O2 transport  diffusion (O2t)
   O2 [extracellular space] <-> O2 [cytosol]
   Genes: none (spontaneous)

23. Spermidine transport out via proton antiport (SPMDt3)
   Spermidine [cytosol] + H+ [extracellular space] -> H+ [cytosol] + Spermidine [extracellular space]
   Genes: WP_065729781.1

24. Succinate transport via proton symport (2 H) (SUCCt2_2)
   2 H+ [extracellular space] + Succinate [extracellular space] -> 2 H+ [cytosol] + Succinate [cytosol]
   Genes: WP_065728369.1

25. Succinate transport via proton symport (SUCCt2r)
   H+ [extracellular space] + Succinate [extracellular space] <-> H+ [cytosol] + Succinate [cytosol]
   Genes: WP_065730297.1

26. Uridine transport in via proton symport (URIt2)
   H+ [extracellular space] + Uridine [extracellular space] -> H+ [cytosol] + Uridine [cytosol]
   Genes: WP_065728697.1

27. Xanthosine transport in via proton symport (XTSNt2)
   H+ [extracellular space] + Xanthosine [extracellular space] <-> H+ [cytosol] + Xanthosine [cytosol]

28. Ornithine transport via diffusion (ORNt)
   Ornithine [extracellular space] <-> Ornithine [cytosol]
   Genes: WP_065728244.1

29. Putrescine/ornithine antiporter (PTRCORNt7)
   Ornithine [cytosol] + Putrescine [extracellular space] <-> Putrescine [cytosol] + Ornithine [extracellular space]
   Genes: WP_065728747.1

Genes: WP_065728244.1, WP_065728369.1, WP_065728697.1, WP_065727419.1, WP_065728434.1, WP_065729040.1, WP_065726825.1, WP_065729422.1, WP_065730695.1, WP_065731001.1, WP_083219423.1, WP_065730694.1, WP_065726497.1, WP_065726814.1, WP_065726815.1, WP_065726817.1, WP_065726819.1, WP_065726820.1, WP_065732277.1, WP_065728747.1, WP_065729781.1, WP_065730297.1